IMP biosynthesis via salvage pathway in Hydrotalea sandarakina

Class: Purine metabolism. Proteins placed by automatic annotation (unreviewed entries).

Sub-pathway: IMP from hypoxanthine
Step 1 of 1: hypoxanthine phosphoribosyltransferase (EC 2.4.2.8). Genes: LX80_00054 (A0A2W7S3B6)
  IMP + diphosphate = hypoxanthine + 5-phospho-alpha-D-ribose 1-diphosphate [RHEA:17973]
  GMP + diphosphate = guanine + 5-phospho-alpha-D-ribose 1-diphosphate [RHEA:25424]
